DNA replication in Cettia cetti

Class: Genetic information processing. Proteins placed by automatic annotation (unreviewed entries).

Member: ribonucleoside-diphosphate reductase (EC 1.17.4.1). Genes: Rrm1_0 (CETCET_R05652, A0A7L3Q2S7)
  a 2'-deoxyribonucleoside 5'-diphosphate + [thioredoxin]-disulfide + H2O = a ribonucleoside 5'-diphosphate + [thioredoxin]-dithiol [RHEA:23252]
